RNA processing > ribonuclease activities > RNA-dependent RNase P complex > component RPP29/POP4
Carica papaya, MapMan bin assignment (PLAZA 5.0)

Identifier: 16.6.3.4
Parent bin: RNA processing > ribonuclease activities > RNA-dependent RNase P complex

Genes assigned to this bin (1):
- Cpa.g.sc45.33
